Carbohydrate metabolism > nucleotide sugar biosynthesis > UDP-N-acetylglucosamine biosynthesis > de novo biosynthesis > glucosamine 6-phosphate N-acetyltransferase
Daucus carota, MapMan bin assignment (PLAZA 5.0)

Identifier: 3.13.9.1.2
Parent bin: Carbohydrate metabolism > nucleotide sugar biosynthesis > UDP-N-acetylglucosamine biosynthesis > de novo biosynthesis

Genes assigned to this bin (2):
- DCAR_013385
- DCAR_007752
